2-deoxy-D-ribose 1-phosphate degradation in Weissella kandleri

Class: Carbohydrate degradation. Proteins placed by automatic annotation (unreviewed entries).

Sub-pathway: D-glyceraldehyde 3-phosphate and acetaldehyde from 2-deoxy-alpha-D-ribose 1-phosphate
Step 2 of 2: deoxyribose-phosphate aldolase (EC 4.1.2.4). Genes: deoC (IV73_GL000986, A0A0R2JC38)
  2-deoxy-D-ribose 5-phosphate = D-glyceraldehyde 3-phosphate + acetaldehyde [RHEA:12821]
